Protoheme biosynthesis in Lonsdalea quercina

Class: Porphyrin-containing compound metabolism. Proteins placed by automatic annotation (unreviewed entries).

Sub-pathway: protoheme from protoporphyrin-IX
Step 1 of 1: protoporphyrin ferrochelatase (EC 4.98.1.1); coproporphyrin ferrochelatase (EC 4.99.1.9). Genes: hemH (SAMN02982996_00351, A0A1H3W5U7)
  heme b + 2 H(+) = protoporphyrin IX + Fe(2+) [RHEA:22584]
  Fe-coproporphyrin III + 2 H(+) = coproporphyrin III + Fe(2+) [RHEA:49572]

Not placed at a step:
Other members. Genes: SAMN02982996_02931 (A0A1H4F8B8)
